# Carbohydrate metabolism > gluconeogenesis

Organism: Quercus lobata
Source: MapMan bin assignment (PLAZA 5.0)

Carbohydrate metabolism > gluconeogenesis > phosphoenolpyruvate carboxykinase (2):
- LOC115994354 (phosphoenolpyruvate carboxykinase (ATP)-like)
- LOC115971486 (phosphoenolpyruvate carboxykinase (ATP)-like)

Carbohydrate metabolism > gluconeogenesis > pyruvate orthophosphate dikinase activity (3):
LOC115989663 PPDK QL06p006231

Carbohydrate metabolism > gluconeogenesis > cytosolic fructose-1,6-bisphosphatase (2):
- LOC115968084 (fructose-1,6-bisphosphatase, cytosolic-like)
- QL02p024026

Identifier: 3.10
Parent bin: Carbohydrate metabolism
Child terms with annotated genes: Carbohydrate metabolism > gluconeogenesis > phosphoenolpyruvate carboxykinase (2); Carbohydrate metabolism > gluconeogenesis > pyruvate orthophosphate dikinase activity (3); Carbohydrate metabolism > gluconeogenesis > cytosolic fructose-1,6-bisphosphatase (2)
